# Pentose and glucuronate interconversions - Segniliparus rotundus
KEGG pathway srt00040
Organism: Segniliparus rotundus (Prokaryotes > Bacteria > Actinomycetota > Segniliparus)
Projected from a reference pathway through KEGG orthologs, so not all of it need apply to this organism.
Class: Metabolism > Carbohydrate metabolism

Reactions
* UDP-glucose <=> UDP-glucuronate. UDP-glucose + H2O + 2 NAD+ <=> UDP-glucuronate + 2 NADH + 2 H+ (R00286, EC 1.1.1.22). Catalysed by UDPglucose 6-dehydrogenase: Srot_1228.
* D-Xylulose <=> D-Xylulose 5-phosphate. ATP + D-Xylulose <=> ADP + D-Xylulose 5-phosphate (R01639, EC 2.7.1.17). Catalysed by xylulokinase: Srot_0555.
* D-Glucose 1-phosphate => UDP-glucose. UTP + D-Glucose 1-phosphate <=> Diphosphate + UDP-glucose (R00289, EC 2.7.7.9). Catalysed by UTP--glucose-1-phosphate uridylyltransferase: Srot_0508.
* D-Ribulose 5-phosphate <=> D-Xylulose 5-phosphate (R01529, EC 5.1.3.1). Catalysed by ribulose-phosphate 3-epimerase: Srot_2654.
